One subsystem of EMBL GEMs Micromonospora rosaria DSM 803, a genome-scale metabolic model of Micromonospora rosaria DSM 803: 5 reactions and 7 genes.
The model file names no subsystems; reactions are grouped by the subsystem or pathway that their identifiers have in BiGG, VMH, KEGG or MetaCyc, so a group may be only a fragment of its pathway.

1. Alanine racemase, EC 5.1.1.1
   L-Alanine ⇌ D-Alanine  (cytosol)
   Genes: WP_067368757.1

2. L-alanine transaminase, EC 2.6.1.2
   2-Oxoglutarate + L-Alanine ⇌ L-Glutamate + Pyruvate  (cytosol)
   Genes: WP_083978199.1

3. L-asparaginase, EC 3.5.1.38
   L-Asparagine + H2O → L-Aspartate + Ammonium  (cytosol)
   Genes: WP_083978567.1

4. Asparagine synthase (glutamine-hydrolysing), EC 6.3.5.4
   L-Aspartate + ATP + L-Glutamine + H2O → AMP + L-Asparagine + L-Glutamate + H+ + Diphosphate  (cytosol)
   Genes: WP_067364612.1 or WP_067368170.1 or WP_067374316.1

5. L-aspartate oxidase, EC 1.4.3.2
   L-Aspartate + H2O + O2 → Hydrogen peroxide + Ammonium + Oxaloacetate  (cytosol)
   Genes: WP_067370796.1

Genes: WP_067368757.1, WP_083978199.1, WP_083978567.1, WP_067364612.1, WP_067368170.1, WP_067374316.1, WP_067370796.1

Subsystem: Alanine and Aspartate Metabolism